Organism: Kingella potus. Proteins placed by automatic annotation (unreviewed entries).

Sub-pathway: D-glyceraldehyde 3-phosphate and glycerone phosphate from D-glucose
Step 2 of 4: glucose-6-phosphate isomerase (EC 5.3.1.9). Genes: pgi (NCTC13336_00912, A0A377R133)
  alpha-D-glucose 6-phosphate = beta-D-fructose 6-phosphate [RHEA:11816]
Step 4 of 4: fructose-bisphosphate aldolase (EC 4.1.2.13). Genes: fda (NCTC13336_01869, A0A377R396)
  beta-D-fructose 1,6-bisphosphate = D-glyceraldehyde 3-phosphate + dihydroxyacetone phosphate [RHEA:14729]

Sub-pathway: D-glyceraldehyde 3-phosphate from glycerone phosphate
Step 1 of 1: triose-phosphate isomerase (EC 5.3.1.1). Genes: tpiA (NCTC13336_02041, A0A377R6F0)
  D-glyceraldehyde 3-phosphate = dihydroxyacetone phosphate [RHEA:18585]

Sub-pathway: pyruvate from D-glyceraldehyde 3-phosphate
Step 2 of 5: phosphoglycerate kinase (EC 2.7.2.3). Genes: pgk (NCTC13336_02312, A0A377R3D3)
  (2R)-3-phosphoglycerate + ATP = (2R)-3-phospho-glyceroyl phosphate + ADP [RHEA:14801]
Step 3 of 5: phosphoglycerate mutase (2,3-diphosphoglycerate-dependent) (EC 5.4.2.11); phosphoglycerate mutase (2,3-diphosphoglycerate-independent) (EC 5.4.2.12). Genes: gpmA (NCTC13336_01585, A0A377R589)
  (2R)-2-phosphoglycerate = (2R)-3-phosphoglycerate [RHEA:15901]
Step 4 of 5: phosphopyruvate hydratase (EC 4.2.1.11). Genes: eno (NCTC13336_02199, A0A377R460)
  (2R)-2-phosphoglycerate = phosphoenolpyruvate + H2O [RHEA:10164]

Pathway: glycolysis (carbohydrate degradation) in Kingella potus.
